Organism: Algoriphagus faecimaris. Proteins placed by automatic annotation (unreviewed entries).

Member: lipid IVA 3-deoxy-D-manno-octulosonic acid transferase (EC 2.4.99.12). Genes: SAMN04488104_1002104 (A0A1G6MWE8)
  lipid IVA (E. coli) + CMP-3-deoxy-beta-D-manno-octulosonate = alpha-Kdo-(2->6)-lipid IVA (E. coli) + CMP + H(+) [RHEA:28066]

Pathway: LPS core biosynthesis (bacterial outer membrane biogenesis) in Algoriphagus faecimaris.
